L-histidine degradation into L-glutamate in Reichenbachiella faecimaris

Class: Amino-acid degradation. Proteins placed by automatic annotation (unreviewed entries).

Sub-pathway: N-formimidoyl-L-glutamate from L-histidine
Step 1 of 3: histidine ammonia-lyase (EC 4.3.1.3). Genes: SAMN04488029_3292 (A0A1W2GL36)
  L-histidine = trans-urocanate + NH4(+) [RHEA:21232]
Step 2 of 3: urocanate hydratase (EC 4.2.1.49). Genes: hutU (SAMN04488029_3293, A0A1W2GKW9)
  4-imidazolone-5-propanoate = trans-urocanate + H2O [RHEA:13101]
